Organism: Lonicera japonica
Source: MapMan bin assignment (PLAZA 5.0)

Genes assigned to this bin (2):
- Lj2A262G45
- Lj8A171G42

MapMan bin: RNA biosynthesis > RNA polymerase II-dependent transcription > transcription initiation > TFIIf basal transcription factor heterodimer > subunit alpha
Identifier: 15.3.3.4.1
Parent bin: RNA biosynthesis > RNA polymerase II-dependent transcription > transcription initiation > TFIIf basal transcription factor heterodimer
